1,6-anhydro-N-acetylmuramate degradation in Parapedobacter luteus

Class: Amino-sugar metabolism. Proteins placed by automatic annotation (unreviewed entries).

Member: anhydro-N-acetylmuramic acid kinase (EC 2.7.1.170). Genes: anmK (SAMN05660226_04116, A0A1T5FNX4)
  1,6-anhydro-N-acetyl-beta-muramate + ATP + H2O = N-acetyl-D-muramate 6-phosphate + ADP + H(+) [RHEA:24952]
